Organism: Salibaculum griseiflavum. Proteins placed by automatic annotation (unreviewed entries).

Member: glycine hydroxymethyltransferase (EC 2.1.2.1); D-alanine 2-hydroxymethyltransferase (EC 2.1.2.7). Genes: glyA (DFK10_12830, A0A2V1P373)
  (6R)-5,10-methylene-5,6,7,8-tetrahydrofolate + glycine + H2O = (6S)-5,6,7,8-tetrahydrofolate + L-serine [RHEA:15481]
  (6R)-5,10-methylene-5,6,7,8-tetrahydrofolate + D-alanine + H2O = 2-methylserine + (6S)-5,6,7,8-tetrahydrofolate [RHEA:10064]
Member: methylenetetrahydrofolate reductase (NADH) (EC 1.5.1.54); methylenetetrahydrofolate reductase [NAD(P)H] (EC 1.5.1.20). Genes: metF (DFK10_12750, A0A2V1P2Y9)
  (6S)-5-methyl-5,6,7,8-tetrahydrofolate + NAD(+) = (6R)-5,10-methylene-5,6,7,8-tetrahydrofolate + NADH + H(+) [RHEA:19821]
Member: formate--tetrahydrofolate ligase (EC 6.3.4.3). Genes: fhs (DFK10_03990, A0A2V1P6B7)
  (6S)-5,6,7,8-tetrahydrofolate + formate + ATP = (6R)-10-formyltetrahydrofolate + ADP + phosphate [RHEA:20221]
Member: methylenetetrahydrofolate dehydrogenase (NADP(+)) (EC 1.5.1.5); methenyltetrahydrofolate cyclohydrolase (EC 3.5.4.9). Genes: folD (DFK10_03980, A0A2V1P5Y4), folD (DFK10_03985, A0A2V1P6C2)
  (6R)-5,10-methylene-5,6,7,8-tetrahydrofolate + NADP(+) = (6R)-5,10-methenyltetrahydrofolate + NADPH [RHEA:22812]
  (6R)-5,10-methenyltetrahydrofolate + H2O = (6R)-10-formyltetrahydrofolate + H(+) [RHEA:23700]

Pathway: tetrahydrofolate interconversion (one-carbon metabolism) in Salibaculum griseiflavum.
